Thiamine diphosphate biosynthesis in Tahibacter aquaticus

Class: Cofactor biosynthesis. Proteins placed by automatic annotation (unreviewed entries).

Sub-pathway: thiamine phosphate from 4-amino-2-methyl-5-diphosphomethylpyrimidine and 4-methyl-5-(2-phosphoethyl)-thiazole
Step 1 of 1: thiamine phosphate synthase (EC 2.5.1.3). Genes: thiE (DFR29_1136, A0A4R6YQN4)
  2-[(2R,5Z)-2-carboxy-4-methylthiazol-5(2H)-ylidene]ethyl phosphate + 4-amino-2-methyl-5-(diphosphooxymethyl)pyrimidine + 2 H(+) = thiamine phosphate + CO2 + diphosphate [RHEA:47844]
  2-(2-carboxy-4-methylthiazol-5-yl)ethyl phosphate + 4-amino-2-methyl-5-(diphosphooxymethyl)pyrimidine + 2 H(+) = thiamine phosphate + CO2 + diphosphate [RHEA:47848]
  4-methyl-5-(2-phosphooxyethyl)-thiazole + 4-amino-2-methyl-5-(diphosphooxymethyl)pyrimidine + H(+) = thiamine phosphate + diphosphate [RHEA:22328]

Sub-pathway: thiamine diphosphate from thiamine phosphate
Step 1 of 1: thiamine-phosphate kinase (EC 2.7.4.16). Genes: thiL (DFR29_101374, A0A4R6Z9Z2)
  thiamine phosphate + ATP = thiamine diphosphate + ADP [RHEA:15913]

Not placed at a step:
Member: phosphomethylpyrimidine synthase (EC 4.1.99.17). Genes: thiC (DFR29_11323, A0A4R6YR63)
  5-amino-1-(5-phospho-beta-D-ribosyl)imidazole + S-adenosyl-L-methionine = 4-amino-2-methyl-5-(phosphooxymethyl)pyrimidine + CO + 5'-deoxyadenosine + formate + L-methionine + 3 H(+) [RHEA:24840]
Member: thiazole synthase (EC 2.8.1.10). Genes: thiG (DFR29_10364, A0A4R6Z4E9)
  [ThiS sulfur-carrier protein]-C-terminal-Gly-aminoethanethioate + 2-iminoacetate + 1-deoxy-D-xylulose 5-phosphate = [ThiS sulfur-carrier protein]-C-terminal Gly-Gly + 2-[(2R,5Z)-2-carboxy-4-methylthiazol-5(2H)-ylidene]ethyl phosphate + 2 H2O + H(+) [RHEA:26297]
Other members. Genes: DFR29_107297 (A0A4R6YWS1)
